Chromatin organisation > nucleosome remodeling > SWI/SNF chromatin remodeling complexes > plant-specific components > component LUH
Carpinus fangiana, MapMan bin assignment (PLAZA 5.0)

Identifier: 12.4.1.3.4
Parent bin: Chromatin organisation > nucleosome remodeling > SWI/SNF chromatin remodeling complexes > plant-specific components

Genes assigned to this bin (1):
- Cfa003303
